Glycerophospholipid metabolism in Janthinobacterium agaricidamnosum NBRC 102515 = DSM 9628

Class: Membrane lipid metabolism. Proteins placed by automatic annotation (unreviewed entries).

Member: glycerol-3-phosphate dehydrogenase [NAD(P)(+)] (EC 1.1.1.94); glycerol-3-phosphate dehydrogenase (NAD(+)) (EC 1.1.1.8). Genes: gpsA (GJA_5073, W0VCN2)
  sn-glycerol 3-phosphate + NAD(+) = dihydroxyacetone phosphate + NADH + H(+) [RHEA:11092]
  sn-glycerol 3-phosphate + NADP(+) = dihydroxyacetone phosphate + NADPH + H(+) [RHEA:11096]
